# Fluorobenzoate degradation - Actinacidiphila glaucinigra
KEGG pathway agla00364
Organism: Actinacidiphila glaucinigra (Prokaryotes > Bacteria > Actinomycetota > Actinacidiphila)
The steps and any description are KEGG's general ones. This genome's genes are matched to them by orthology.
Class: Metabolism > Xenobiotics biodegradation and metabolism

[Reactions]
  2-Bromomaleylacetate => 2-Maleylacetate. 2-Bromomaleylacetate + NADH + H+ <=> 2-Maleylacetate + NAD+ + Bromide (R07781, EC 1.3.1.32). Catalysed by maleylacetate reductase: OIE69_08700, OIE69_40320.
  Bromoxynil => 3,5-Dibromo-4-hydroxybenzamide. Bromoxynil + H2O <=> 3,5-Dibromo-4-hydroxybenzamide (R07780, EC 4.2.1.84). Catalysed by nitrile hydratase subunit alpha: nthA (OIE69_03880); nitrile hydratase subunit beta: nthB (OIE69_03885).
  3-Fluorocatechol => 2-Fluoro-cis,cis-muconate. 3-Fluorocatechol + Oxygen <=> 2-Fluoro-cis,cis-muconate (R08114, EC 1.13.11.1). Catalysed by catechol 1,2-dioxygenase: OIE69_08695.
  5-Fluoromuconolactone => 2-Maleylacetate. 5-Fluoromuconolactone + H2O <=> 2-Maleylacetate + Hydrofluoric acid (R08120, EC 3.1.1.45). Catalysed by carboxymethylenebutenolidase: OIE69_06465, OIE69_26210.
  4-Fluorocatechol => 3-Fluoro-cis,cis-muconate. 4-Fluorocatechol + Oxygen <=> 3-Fluoro-cis,cis-muconate (R08115, EC 1.13.11.1). Catalysed by catechol 1,2-dioxygenase: OIE69_08695.
  4-Fluoromuconolactone => 2-Maleylacetate. 4-Fluoromuconolactone + H2O <=> 2-Maleylacetate + Hydrofluoric acid (R08121, EC 3.1.1.45). Catalysed by carboxymethylenebutenolidase: OIE69_06465, OIE69_26210.
